5-methoxycarbonylmethyl-2-thiouridine-tRNA biosynthesis in Theobroma umbraticum

Class: tRNA modification. Proteins placed by automatic annotation (unreviewed entries).

Member: molybdopterin-synthase adenylyltransferase (EC 2.7.7.80); molybdopterin synthase sulfurtransferase (EC 2.8.1.11). Genes: LOC110419390 (A0A6J1AMA1)
  [molybdopterin-synthase sulfur-carrier protein]-C-terminal Gly-Gly + ATP + H(+) = [molybdopterin-synthase sulfur-carrier protein]-C-terminal Gly-Gly-AMP + diphosphate [RHEA:43616]
  [molybdopterin-synthase sulfur-carrier protein]-C-terminal Gly-Gly-AMP + S-sulfanyl-L-cysteinyl-[cysteine desulfurase] + AH2 = [molybdopterin-synthase sulfur-carrier protein]-C-terminal-Gly-aminoethanethioate + L-cysteinyl-[cysteine desulfurase] + A + AMP + 2 H(+) [RHEA:48612]
Other members. Genes: LOC110414173 (A0A6J1A2P3), LOC110415150 (A0A6J1A6A2), LOC110416094 (A0A6J1AA56), LOC110424888 (A0A6J1B7D9), LOC110425117 (A0A6J1B8G4), LOC110425346 (A0A6J1B903), LOC110425732 (A0A6J1BAB7)
